Organism: Niastella yeongjuensis. Proteins placed by automatic annotation (unreviewed entries).

Sub-pathway: D-alanine from L-alanine
Step 1 of 1: alanine racemase (EC 5.1.1.1). Genes: A4H97_06355 (A0A1V9ELV8)
  L-alanine = D-alanine [RHEA:20249]

Pathway: D-alanine biosynthesis (amino-acid biosynthesis) in Niastella yeongjuensis.
